Organism: Frieseomelitta varia. Proteins placed by automatic annotation (unreviewed entries).

Sub-pathway: 5-aminolevulinate from glycine
Step 1 of 1: 5-aminolevulinate synthase (EC 2.3.1.37). Genes: E2986_07594 (A0A833S5P4)
  succinyl-CoA + glycine + H(+) = 5-aminolevulinate + CO2 + CoA [RHEA:12921]

Sub-pathway: coproporphyrinogen-III from 5-aminolevulinate
Step 3 of 4: uroporphyrinogen-III synthase (EC 4.2.1.75). Genes: E2986_04752 (A0A833RFV7)
  hydroxymethylbilane = uroporphyrinogen III + H2O [RHEA:18965]
Step 4 of 4: uroporphyrinogen decarboxylase (EC 4.1.1.37). Genes: E2986_09403 (A0A833VU39)
  uroporphyrinogen III + 4 H(+) = coproporphyrinogen III + 4 CO2 [RHEA:19865]

Sub-pathway: protoporphyrin-IX from protoporphyrinogen-IX
Step 1 of 1: protoporphyrinogen oxidase (EC 1.3.3.4). Genes: E2986_01861 (A0A833RV52)
  protoporphyrinogen IX + 3 O2 = protoporphyrin IX + 3 H2O2 [RHEA:25576]

Not placed at a step:
Other members. Genes: E2986_06251 (A0A833S3B9), E2986_10480 (A0A833W7L4)

Pathway: protoporphyrin-IX biosynthesis (porphyrin-containing compound metabolism) in Frieseomelitta varia.
